# Lipid metabolism > phytosterol biosynthesis > plant sterol pathway > sterol delta24 reductase

Organism: Digitaria exilis
Source: MapMan bin assignment (PLAZA 5.0)

Genes assigned to this bin (3):
- Dexi4A01G0024520
- Dexi4B01G0023830
- Dexi1B01G0031220

Identifier: 5.5.1.7
Parent bin: Lipid metabolism > phytosterol biosynthesis > plant sterol pathway
